A KEGG organism pathway
Organism: Erigeron canadensis (horseweed) (Eukaryotes > Plants > Eudicots > Daisy family)
Projected from a reference pathway through KEGG orthologs, so not all of it need apply to this organism.

## Reaction sequence 1
1) Phosphoenolpyruvate => Oxaloacetate. Orthophosphate + Oxaloacetate <=> H2O + Phosphoenolpyruvate + CO2 (R00345, EC 4.1.1.31). Catalysed by phosphoenolpyruvate carboxylase: 122592649, 122596052, 122598452, 122600164, 122600661.
2) Oxaloacetate <=> (S)-Malate. (S)-Malate + NADP+ <=> Oxaloacetate + NADPH + H+ (R00343, EC 1.1.1.82). Catalysed by malate dehydrogenase (NADP+): 122600620.
3) (S)-Malate <=> Pyruvate + CO2. (S)-Malate + NADP+ <=> Pyruvate + CO2 + NADPH + H+ (R00216, EC 1.1.1.40). Catalysed by malate dehydrogenase (oxaloacetate-decarboxylating)(NADP+): 122591053, 122607658, 122608653, 122611056.
4) Pyruvate <=> Phosphoenolpyruvate. ATP + Pyruvate + Orthophosphate <=> AMP + Phosphoenolpyruvate + Diphosphate (R00206, EC 2.7.9.1). Catalysed by pyruvate, orthophosphate dikinase: 122599160.

## Reaction sequence 2
1) Pyruvate + Thiamin diphosphate => 2-(alpha-Hydroxyethyl)thiamine diphosphate. Pyruvate + Thiamin diphosphate <=> 2-(alpha-Hydroxyethyl)thiamine diphosphate + CO2 (R00014, EC 1.2.4.1). Catalysed by pyruvate dehydrogenase E1 component subunit alpha: 122578224, 122606929; pyruvate dehydrogenase E1 component subunit beta: 122580054, 122595211, 122596359, 122603796.
2) 2-(alpha-Hydroxyethyl)thiamine diphosphate + Enzyme N6-(lipoyl)lysine <=> [Dihydrolipoyllysine-residue acetyltransferase] S-acetyldihydrolipoyllysine + Thiamin diphosphate (R03270, EC 1.2.4.1). Catalysed by pyruvate dehydrogenase E1 component subunit alpha: 122578224, 122606929; pyruvate dehydrogenase E1 component subunit beta: 122580054, 122595211, 122596359, 122603796.
3) [Dihydrolipoyllysine-residue acetyltransferase] S-acetyldihydrolipoyllysine <=> Acetyl-CoA + Enzyme N6-(dihydrolipoyl)lysine. Acetyl-CoA + Enzyme N6-(dihydrolipoyl)lysine <=> CoA + [Dihydrolipoyllysine-residue acetyltransferase] S-acetyldihydrolipoyllysine (R02569, EC 2.3.1.12). Catalysed by pyruvate dehydrogenase E2 component (dihydrolipoyllysine-residue acetyltransferase): 122584448, 122586980, 122595113, 122601435.
- Alternative to steps 1-3: Pyruvate => Acetyl-CoA. Pyruvate + CoA + NAD+ <=> Acetyl-CoA + CO2 + NADH + H+ (R00209, EC 1.2.1.104). Catalysed by pyruvate dehydrogenase E1 component subunit alpha: 122578224, 122606929; pyruvate dehydrogenase E1 component subunit beta: 122580054, 122595211, 122596359, 122603796; dihydrolipoyl dehydrogenase: 122578403, 122595555, 122602394, 122610755; pyruvate dehydrogenase E2 component (dihydrolipoyllysine-residue acetyltransferase): 122584448, 122586980, 122595113, 122601435.
4) Enzyme N6-(dihydrolipoyl)lysine <=> Enzyme N6-(lipoyl)lysine. Enzyme N6-(dihydrolipoyl)lysine + NAD+ <=> Enzyme N6-(lipoyl)lysine + NADH + H+ (R07618, EC 1.8.1.4). Catalysed by dihydrolipoyl dehydrogenase: 122578403, 122595555, 122602394, 122610755.

## Further reactions
- Oxaloacetate <=> (S)-Malate. (S)-Malate + NAD+ <=> Oxaloacetate + NADH + H+ (R00342, EC 1.1.1.37). Catalysed by malate dehydrogenase: 122597992, 122600426; malate dehydrogenase: 122579908, 122586743, 122595213, 122599168, 122600536, 122607443.
- Phosphoenolpyruvate => Pyruvate. ATP + Pyruvate <=> ADP + Phosphoenolpyruvate (R00200, EC 2.7.1.40). Catalysed by pyruvate kinase: 122581244, 122581301, 122581723, 122585586, 122585622, 122588434, 122593531, 122594269, 122597838, 122600733, 122602608, 122603218, 122604238, 122605463, 122609671, 122611290.
- Acetyl phosphate => Acetate. Acetyl phosphate + H2O <=> Acetate + Orthophosphate (R00317, EC 3.6.1.7). Catalysed by acylphosphatase: 122584679.
- Acetate <=> Acetyl adenylate. ATP + Acetate <=> Diphosphate + Acetyl adenylate (R00316, EC 6.2.1.1). Catalysed by acetyl-CoA synthetase: 122579659, 122604073; acetate/butyrate---CoA ligase: 122582214.
- Acetyl adenylate <=> Acetyl-CoA. Acetyl adenylate + CoA <=> AMP + Acetyl-CoA (R00236, EC 6.2.1.1). Catalysed by acetyl-CoA synthetase: 122579659, 122604073; acetate/butyrate---CoA ligase: 122582214.
- Acetyl-CoA => Acetoacetyl-CoA. 2 Acetyl-CoA <=> CoA + Acetoacetyl-CoA (R00238, EC 2.3.1.9). Catalysed by acetyl-CoA C-acetyltransferase: 122584190, 122590516, 122595106.
- Acetyl-CoA => (S)-Malate. (S)-Malate + CoA <=> Acetyl-CoA + H2O + Glyoxylate (R00472, EC 2.3.3.9). Catalysed by malate synthase: 122580214.
- (S)-Malate <=> Pyruvate. (S)-Malate + NAD+ <=> Pyruvate + CO2 + NADH + H+ (R00214, EC 1.1.1.39). Catalysed by malate dehydrogenase (decarboxylating): 122581759, 122593445, 122593711, 122599291.
- Acetyl-CoA => Malonyl-CoA. ATP + Acetyl-CoA + HCO3- <=> ADP + Orthophosphate + Malonyl-CoA (R00742, EC 6.4.1.2). Catalysed by acetyl-CoA carboxylase, biotin carboxylase subunit: 122595067; acetyl-CoA carboxylase carboxyl transferase subunit alpha: 122607477; acetyl-CoA carboxylase carboxyl transferase subunit beta: 122584315, 122584362, 122594557, accD (54108550); acetyl-CoA carboxylase biotin carboxyl carrier protein: 122587042, 122607369; acetyl-CoA carboxylase / biotin carboxylase 1: 122586952, 122591066.
- Acetyl-CoA => alpha-Isopropylmalate. alpha-Isopropylmalate + CoA <=> Acetyl-CoA + 3-Methyl-2-oxobutanoic acid + H2O (R01213, EC 2.3.3.13). Catalysed by 2-isopropylmalate synthase: 122581143, 122581840, 122581939.
- (R)-Lactate => Pyruvate. (R)-Lactate + 2 Ferricytochrome c <=> Pyruvate + 2 Ferrocytochrome c + 2 H+ (R00197, EC 1.1.2.4). Catalysed by D-lactate dehydrogenase (cytochrome): 122605830.
- Oxaloacetate <=> Phosphoenolpyruvate. ATP + Oxaloacetate <=> ADP + Phosphoenolpyruvate + CO2 (R00341, EC 4.1.1.49). Catalysed by phosphoenolpyruvate carboxykinase (ATP): 122578487, 122603327.
- Phosphoenolpyruvate => Pyruvate. Nucleoside triphosphate + Pyruvate <=> NDP + Phosphoenolpyruvate (R02320, EC 2.7.1.40). Catalysed by pyruvate kinase: 122581244, 122581301, 122581723, 122585586, 122585622, 122588434, 122593531, 122594269, 122597838, 122600733, 122602608, 122603218, 122604238, 122605463, 122609671, 122611290.
- (S)-Malate <=> Fumarate. (S)-Malate <=> Fumarate + H2O (R01082, EC 4.2.1.2). Catalysed by fumarate hydratase, class II: 122590959.
- (S)-Lactate <=> Pyruvate. (S)-Lactate + NAD+ <=> Pyruvate + NADH + H+ (R00703, EC 1.1.1.27). Catalysed by L-lactate dehydrogenase: 122609981.
- Ethanol <=> Acetaldehyde. Ethanol + NADP+ <=> Acetaldehyde + NADPH + H+ (R00746, EC 1.1.1.2). Catalysed by alcohol dehydrogenase (NADP+): 122579202, 122582724, 122592456, 122595543.
- Acetaldehyde <=> Acetate. Acetaldehyde + NAD+ + H2O <=> Acetate + NADH + H+ (R00710, EC 1.2.1.3). Catalysed by aldehyde dehydrogenase (NAD+): 122586897, 122587403, 122603686, 122603800, 122606729, 122608660, 122611263; aldehyde dehydrogenase family 7 member A1: 122595135.
- Ethanol <=> Acetaldehyde. Ethanol + NAD+ <=> Acetaldehyde + NADH + H+ (R00754, EC 1.1.1.1). Catalysed by alcohol dehydrogenase: 122578686, 122602770, 122610686; S-(hydroxymethyl)glutathione dehydrogenase / alcohol dehydrogenase: 122584942, 122585588, 122591303, 122609832; alcohol dehydrogenase class-P: 122578526, 122578527, 122578529, 122578530, 122578531, 122578686, 122602770, 122610686.
- (R)-S-Lactoylglutathione => (R)-Lactate. (R)-S-Lactoylglutathione + H2O <=> Glutathione + (R)-Lactate (R01736, EC 3.1.2.6). Catalysed by hydroxyacylglutathione hydrolase: 122599286, 122603257.
- Methylglyoxal => (R)-Lactate. (R)-Lactate <=> Methylglyoxal + H2O (R09796, EC 4.2.1.130). Catalysed by D-lactate dehydratase: 122586804.
- (R)-S-Lactoylglutathione <=> Methylglyoxal. (R)-S-Lactoylglutathione <=> Glutathione + Methylglyoxal (R02530, EC 4.4.1.5). Catalysed by lactoylglutathione lyase: 122581299, 122582142, 122591248, 122597541, 122599123, 122599257.

## Compounds on the reference map, across all species
Pyruvate; Acetyl-CoA; Acetate; Oxaloacetate; Succinate; Formate; Thiamin diphosphate; Phosphoenolpyruvate; Malonyl-CoA; Acetaldehyde; Fumarate; (S)-Malate; (S)-Lactate; Acetyl phosphate; (R)-Lactate; Acetoacetyl-CoA; (S)-Lactaldehyde; Ethanol; Methylglyoxal; (R)-Lactaldehyde; (R)-2-Hydroxybutane-1,2,4-tricarboxylate; (R)-2-Ethylmalate; alpha-Isopropylmalate; Acetylenedicarboxylate; (R)-S-Lactoylglutathione; 2-Hydroxyethylenedicarboxylate; 2-(alpha-Hydroxyethyl)thiamine diphosphate; Acetyl adenylate; 2-Propylmalate; Enzyme N6-(lipoyl)lysine; Enzyme N6-(dihydrolipoyl)lysine; [Dihydrolipoyllysine-residue acetyltransferase] S-acetyldihydrolipoyllysine

This pathway is Pyruvate metabolism - Erigeron canadensis (horseweed).
KEGG pathway ecad00620
Class: Metabolism > Carbohydrate metabolism

## Modules complete in this genome
- C4-dicarboxylic acid cycle, NADP - malic enzyme type (M00172)
- CAM (Crassulacean acid metabolism), dark (M00168)
- Pyruvate oxidation, pyruvate => acetyl-CoA (M00307)
- CAM (Crassulacean acid metabolism), light (M00169)

## Related pathways
- Glycolysis / Gluconeogenesis; Citrate cycle (TCA cycle); Fatty acid biosynthesis; Alanine, aspartate and glutamate metabolism; Glycine, serine and threonine metabolism; Valine, leucine and isoleucine biosynthesis; Lysine biosynthesis; Glyoxylate and dicarboxylate metabolism; Propanoate metabolism; Butanoate metabolism; Nicotinate and nicotinamide metabolism
